A KEGG organism pathway
Organism: Cobetia marina (Prokaryotes > Bacteria > other Gammaproteobacteria > Cobetia)
Genes are placed on KEGG's reference pathway by orthology. The organism may not use every step.

Reactions:
  D-Glucose 1-phosphate => UDP-glucose. UTP + D-Glucose 1-phosphate <=> Diphosphate + UDP-glucose (R00289, EC 2.7.7.9). Catalysed by UTP--glucose-1-phosphate uridylyltransferase: BFX80_09140.
  D-Glucose 1-phosphate <=> D-Glucose 6-phosphate (R08639, EC 5.4.2.2). Catalysed by phosphomannomutase / phosphoglucomutase: BFX80_01475.
  D-Glucose => D-Glucose 6-phosphate. ATP + D-Glucose <=> ADP + D-Glucose 6-phosphate (R00299, EC 2.7.1.2). Catalysed by glucokinase: BFX80_04005.
  D-Glucose 6-phosphate <=> D-Fructose 6-phosphate (R00771, EC 5.3.1.9). Catalysed by glucose-6-phosphate isomerase: BFX80_05730, BFX80_03995.
  Maltose => D-Glucose. Maltose + H2O <=> 2 D-Glucose (R00028, EC 3.2.1.20). Catalysed by alpha-glucosidase: BFX80_10860, BFX80_10870, BFX80_10875, BFX80_10885.
  Sucrose => D-Glucose + D-Fructose. Sucrose + H2O <=> D-Fructose + D-Glucose (R00801, EC 3.2.1.20). Catalysed by alpha-glucosidase: BFX80_10860, BFX80_10870, BFX80_10875, BFX80_10885.
  D-Fructose => D-Fructose 6-phosphate. ATP + D-Fructose <=> ADP + D-Fructose 6-phosphate (R00760, EC 2.7.1.4). Catalysed by fructokinase: BFX80_03990.

The pathway described above: Starch and sucrose metabolism - Cobetia marina
KEGG pathway cmai00500
Class: Metabolism > Carbohydrate metabolism
